Secondary metabolism > phenolics > flavonoid biosynthesis > polyketide/acetate pathway
Malus domestica, MapMan bin assignment (PLAZA 5.0)

Identifier: 9.2.2.1
Parent bin: Secondary metabolism > phenolics > flavonoid biosynthesis
Child terms with annotated genes: Secondary metabolism > phenolics > flavonoid biosynthesis > polyketide/acetate pathway > enoyl-CoA hydratase (ECH) (1); Secondary metabolism > phenolics > flavonoid biosynthesis > polyketide/acetate pathway > hydroxyacyl-CoA dehydrogenase (HCD) (1); Secondary metabolism > phenolics > flavonoid biosynthesis > polyketide/acetate pathway > 3-ketoacyl-CoA thiolase (KAT) (4); Secondary metabolism > phenolics > flavonoid biosynthesis > polyketide/acetate pathway > acetyl-CoA carboxylase (ACC) (2)

Secondary metabolism > phenolics > flavonoid biosynthesis > polyketide/acetate pathway > enoyl-CoA hydratase (ECH) (1):
- MD09G1149500

Secondary metabolism > phenolics > flavonoid biosynthesis > polyketide/acetate pathway > hydroxyacyl-CoA dehydrogenase (HCD) (1):
- MD12G1260900

Secondary metabolism > phenolics > flavonoid biosynthesis > polyketide/acetate pathway > 3-ketoacyl-CoA thiolase (KAT) (4):
MD04G1003800, MD05G1179100, MD10G1167800, MD06G1074100

Secondary metabolism > phenolics > flavonoid biosynthesis > polyketide/acetate pathway > acetyl-CoA carboxylase (ACC) (2):
MD15G1363500, MD08G1178000
